Pathway: Tryptophan metabolism - Gracilibacillus salinarum
KEGG pathway gsm00380
Organism: Gracilibacillus salinarum (Prokaryotes > Bacteria > Bacilli > Gracilibacillus)
The steps and any description are KEGG's general ones. This genome's genes are matched to them by orthology.
Class: Metabolism > Amino acid metabolism

Reactions:
* L-Formylkynurenine => L-Kynurenine. L-Formylkynurenine + H2O <=> Formate + L-Kynurenine (R01959, EC 3.5.1.9). Catalysed by arylformamidase: MUN87_17945.
* 3-Hydroxyanthranilate => Cinnavalininate. 2 3-Hydroxyanthranilate + 4 Oxygen <=> Cinnavalininate + 2 Superoxide + 2 Hydrogen peroxide + 2 H+ (R02670, EC 1.11.1.6). Catalysed by catalase: MUN87_09140, MUN87_11275, MUN87_16095, MUN87_20290.
* Indole-3-acetaldehyde => Indole-3-acetate. Indole-3-acetaldehyde + NAD+ + H2O <=> Indole-3-acetate + NADH + H+ (R02678, EC 1.2.1.3). Catalysed by aldehyde dehydrogenase (NAD+): MUN87_08155, MUN87_00180.
* (Indol-3-yl)acetamide => Indole-3-acetate. (Indol-3-yl)acetamide + H2O <=> Indole-3-acetate + Ammonia (R03096, EC 3.5.1.4). Catalysed by amidase: MUN87_15410, MUN87_15840.
* Formylanthranilate => Anthranilate. Formylanthranilate + H2O <=> Formate + Anthranilate (R00988, EC 3.5.1.9). Catalysed by arylformamidase: MUN87_17945.
* 2-Oxoadipate => Glutaryl-CoA. 2-Oxoadipate + CoA + NAD+ <=> Glutaryl-CoA + CO2 + NADH + H+ (R01933, EC 1.2.1.-). Catalysed by dihydrolipoyl dehydrogenase: lpdA (MUN87_00615), lpdA (MUN87_03350); 2-oxoglutarate dehydrogenase E2 component (dihydrolipoamide succinyltransferase): odhB (MUN87_07335).
* Acetoacetyl-CoA => Acetyl-CoA. 2 Acetyl-CoA <=> CoA + Acetoacetyl-CoA (R00238, EC 2.3.1.9). Catalysed by acetyl-CoA C-acetyltransferase: MUN87_17745.
* 5-Hydroxy-N-formylkynurenine => 5-Hydroxykynurenine. 5-Hydroxy-N-formylkynurenine + H2O <=> 5-Hydroxykynurenine + Formate (R04911, EC 3.5.1.9). Catalysed by arylformamidase: MUN87_17945.
* 5-Hydroxyindoleacetaldehyde => 5-Hydroxyindoleacetate. 5-Hydroxyindoleacetaldehyde + NAD+ + H2O <=> 5-Hydroxyindoleacetate + H+ + NADH (R04903, EC 1.2.1.3). Catalysed by aldehyde dehydrogenase (NAD+): MUN87_08155, MUN87_00180.
